D-glycero-D-manno-heptose 7-phosphate biosynthesis in Plesiomonas shigelloides 302-73

Class: Carbohydrate biosynthesis. Proteins placed by automatic annotation (unreviewed entries).

Sub-pathway: D-glycero-alpha-D-manno-heptose 7-phosphate and D-glycero-beta-D-manno-heptose 7-phosphate from sedoheptulose 7-phosphate
Step 1 of 1: D-sedoheptulose-7-phosphate isomerase (EC 5.3.1.28). Genes: gmhA (PLESHI_04122, R8ATN5)
  2 D-sedoheptulose 7-phosphate = D-glycero-alpha-D-manno-heptose 7-phosphate + D-glycero-beta-D-manno-heptose 7-phosphate [RHEA:27489]
